Organism: Providencia stuartii. Proteins placed by automatic annotation (unreviewed entries).

Sub-pathway: ADP-L-glycero-beta-D-manno-heptose from D-glycero-beta-D-manno-heptose 7-phosphate
Step 4 of 4: ADP-glyceromanno-heptose 6-epimerase (EC 5.1.3.20). Genes: rfaD (A3Q29_10765, A0A1S1HL94)
  ADP-D-glycero-beta-D-manno-heptose = ADP-L-glycero-beta-D-manno-heptose [RHEA:17577]

Pathway: ADP-L-glycero-beta-D-manno-heptose biosynthesis (nucleotide-sugar biosynthesis) in Providencia stuartii.
